L-phenylalanine biosynthesis in Rhodococcus coprophilus

Class: Amino-acid biosynthesis. Proteins placed by automatic annotation (unreviewed entries).

Sub-pathway: phenylpyruvate from prephenate
Step 1 of 1: prephenate dehydratase (EC 4.2.1.51). Genes: pheA (NCTC10994_02501, A0A2X4X9K0)
  prephenate + H(+) = 3-phenylpyruvate + CO2 + H2O [RHEA:21648]
